MapMan bin: Protein homeostasis > ubiquitin-proteasome system > ubiquitin-fold protein conjugation > Cullin-based ubiquitylation complexes > SKP1-CUL1-FBX (SCF) E3 ubiquitin ligase complexes > UBQ-E2-recruiting component RBX1
Species: Vanilla planifolia
Database: MapMan bin assignment (PLAZA 5.0)
Identifier: 19.2.2.8.1.3
Parent bin: Protein homeostasis > ubiquitin-proteasome system > ubiquitin-fold protein conjugation > Cullin-based ubiquitylation complexes > SKP1-CUL1-FBX (SCF) E3 ubiquitin ligase complexes

Genes assigned to this bin (2):
- HPP92_004864
- HPP92_008299
